# Solute transport > carrier-mediated transport > MFS superfamily > phosphate transporter (PHT4)

Organism: Durio zibethinus
Source: MapMan bin assignment (PLAZA 5.0)

Genes assigned to this bin (7):
Duzib128G1126, Duzib132G1140, Duzib138G0031, Duzib150G0662, Duzib168G0038, Duzib168G0116, Duzib248G0460

Identifier: 24.2.2.7
Parent bin: Solute transport > carrier-mediated transport > MFS superfamily
